Sulfur relay system - Macrococcoides caseolyticum
KEGG pathway mcl04122
Organism: Macrococcoides caseolyticum (Prokaryotes > Bacteria > Bacilli > Macrococcoides)
The steps and any description are KEGG's general ones. This genome's genes are matched to them by orthology.
Class: Genetic Information Processing > Folding, sorting and degradation

Ubiquitin and ubiquitin-like proteins (Ubls) are signalling messengers that control many cellular functions, such as cell proliferation, apoptosis, and DNA repair. It is suggested that Ub-protein modification evolved from prokaryotic sulfurtransfer systems. Molybdenum cofactor (Moco) and thiamin are sulfur-containing cofactors whose biosynthesis includes a key sulfur transfer step that uses unique sulfur carrier proteins, MoaD and ThiS. Ubiquitin, MoaD, and ThiS are all structurally related proteins whose C-termini are activated through adenylation by homologous E1-like enzymes. s2T biosynthesis may share similar chemistry with Moco and thiamin synthesis. In Saccharomyces cerevisiae, Urm1 and Uba4 function as part of a ubl protein conjugation system, though they have sequence homology to bacterial sulfur-transfer enzymes and the ability to function in sulfur transfer.

Interactions and regulation (reference wiring, genes placed by orthology)
MCCL_1262 [iscS]/MCCL_1387 [iscS] activates MCCL_1088 [TST].
moaD binds moeB.
moaD activates moaE.
MCCL_1262 [iscS]/MCCL_1387 [iscS] activates moeB.
MCCL_1262 [iscS]/MCCL_1387 [iscS] activates MCCL_1386 [thiI].
MCCL_1386 [thiI] binds MCCL_0117 [thiF].

Genes
MCCL_1262: conserved hypothetical protein [K04487; EC 2.8.1.7]
MCCL_1387: conserved hypothetical protein [K04487; EC 2.8.1.7]
MCCL_1088: conserved hypothetical protein [K01011; EC 2.8.1.1, 2.8.1.2]
trmU (MCCL_1261): tRNA(5-methylaminomethyl-2-thiouridylate)-methyltransferase [K00566; EC 2.8.1.13]
moaE (MCCL_0150): molybdopterin converting factor subunit 2 [K03635; EC 2.8.1.12]
moaA (MCCL_0153): molybdenum cofactor biosynthesis protein MoaA homolog [K03639; EC 4.1.99.22]
moaD (MCCL_0151): molybdopterin converting factor small subunit homolog [K03636]
moeB (MCCL_0145): molybdopterin biosynthesis protein MoeB homolog [K21029; EC 2.7.7.80]
moaC (MCCL_0147): molybdenum cofactor biosynthesis protein MoaC homolog [K03637; EC 4.6.1.17]
moaB (MCCL_0146): molybdenum cofactor biosynthesis protein MoaB homolog [K03638; EC 2.7.7.75]
MCCL_1386: conserved hypothetical protein [K03151; EC 2.8.1.4]
MCCL_0117: conserved hypothetical protein [K03148; EC 2.7.7.73]
